UDP-alpha-D-xylose biosynthesis in Alteripontixanthobacter maritimus

Class: Nucleotide-sugar biosynthesis. Proteins placed by automatic annotation (unreviewed entries).

Other members. Genes: uxs1 (HME9302_02621, A0A369QER5)
